Organism: Alectura lathami. Proteins placed by automatic annotation (unreviewed entries).

Sub-pathway: (R)-lactate from methylglyoxal
Step 1 of 2: lactoylglutathione lyase (EC 4.4.1.5). Genes: Glo1 (ALELAT_R12161, A0A7L0WV18)
  (R)-S-lactoylglutathione = methylglyoxal + glutathione [RHEA:19069]

Pathway: methylglyoxal degradation (secondary metabolite metabolism) in Alectura lathami.
